TRNA-queuosine biosynthesis in Vreelandella songnenensis

Class: tRNA modification. Proteins placed by automatic annotation (unreviewed entries).

Member: preQ1 synthase (EC 1.7.1.13). Genes: queF (B0H98_101427, A0A2T0V8C2)
  7-aminomethyl-7-carbaguanine + 2 NADP(+) = 7-cyano-7-carbaguanine + 2 NADPH + 3 H(+) [RHEA:13409]
Member: tRNA-guanosine(34) preQ1 transglycosylase (EC 2.4.2.29). Genes: tgt (B0H98_10332, A0A2T0V4J3)
  7-aminomethyl-7-carbaguanine + guanosine(34) in tRNA = 7-aminomethyl-7-carbaguanosine(34) in tRNA + guanine [RHEA:24104]
Member: S-adenosylmethionine:tRNA ribosyltransferase-isomerase (EC 2.4.99.17). Genes: queA (B0H98_10333, A0A2T0V4L2)
  7-aminomethyl-7-carbaguanosine(34) in tRNA + S-adenosyl-L-methionine = epoxyqueuosine(34) in tRNA + adenine + L-methionine + 2 H(+) [RHEA:32155]
Member: epoxyqueuosine reductase (EC 1.17.99.6). Genes: queG (B0H98_101168, A0A2T0V7N4)
  epoxyqueuosine(34) in tRNA + AH2 = queuosine(34) in tRNA + A + H2O [RHEA:32159]
